# Solute transport > carrier-mediated transport > APC superfamily > metal cation transporter (NRAMP)

Organism: Ananas comosus
Source: MapMan bin assignment (PLAZA 5.0)

Genes assigned to this bin (5):
- Aco008414
- Aco024200
- LOC109713099 (metal transporter Nramp6-like)
- LOC109715369 (metal transporter Nramp2-like)
- LOC109718314 (metal transporter Nramp2-like)

Identifier: 24.2.3.10
Parent bin: Solute transport > carrier-mediated transport > APC superfamily
